Organism: Eragrostis curvula
Source: MapMan bin assignment (PLAZA 5.0)

Genes assigned to this bin (12):
EJB05_02802, EJB05_14172, EJB05_18241, EJB05_19684, EJB05_36377, EJB05_37937, EJB05_43011, EJB05_43380, EJB05_48663, EJB05_48899, EJB05_50476, EJB05_50837

MapMan bin: RNA biosynthesis > transcriptional regulation > Homeobox  transcription factor superfamily > transcription factor (zf-HD)
Identifier: 15.5.3.12
Parent bin: RNA biosynthesis > transcriptional regulation > Homeobox  transcription factor superfamily
